Organism: Chlorobium limicola. Proteins placed by automatic annotation (unreviewed entries).

Sub-pathway: (S)-tetrahydrodipicolinate from L-aspartate
Step 1 of 4: aspartate kinase (EC 2.7.2.4). Genes: ASB62_00460 (A0A117MSC8)
  L-aspartate + ATP = 4-phospho-L-aspartate + ADP [RHEA:23776]
Step 1 of 4: aspartate kinase (EC 2.7.2.4); homoserine dehydrogenase (EC 1.1.1.3). Genes: ASB62_03025 (A0A101JQW9)
  L-aspartate + ATP = 4-phospho-L-aspartate + ADP [RHEA:23776]
  L-homoserine + NAD(+) = L-aspartate 4-semialdehyde + NADH + H(+) [RHEA:15757]
  L-homoserine + NADP(+) = L-aspartate 4-semialdehyde + NADPH + H(+) [RHEA:15761]
Step 2 of 4: aspartate-semialdehyde dehydrogenase (EC 1.2.1.11). Genes: asd (ASB62_05840, A0A101JJV4)
  L-aspartate 4-semialdehyde + phosphate + NADP(+) = 4-phospho-L-aspartate + NADPH + H(+) [RHEA:24284]
Step 3 of 4: 4-hydroxy-tetrahydrodipicolinate synthase (EC 4.3.3.7). Genes: dapA (ASB62_00085, A0A101JUN2)
  L-aspartate 4-semialdehyde + pyruvate = (2S,4S)-4-hydroxy-2,3,4,5-tetrahydrodipicolinate + H2O + H(+) [RHEA:34171]

Sub-pathway: DL-2,6-diaminopimelate from LL-2,6-diaminopimelate
Step 1 of 1: diaminopimelate epimerase (EC 5.1.1.7). Genes: dapF (ASB62_07540, A0A101J9N6)
  (2S,6S)-2,6-diaminopimelate = meso-2,6-diaminopimelate [RHEA:15393]

Sub-pathway: L-lysine from DL-2,6-diaminopimelate
Step 1 of 1: diaminopimelate decarboxylase (EC 4.1.1.20). Genes: lysA (ASB62_02335, A0A101JRP3)
  meso-2,6-diaminopimelate + H(+) = L-lysine + CO2 [RHEA:15101]

Pathway: L-lysine biosynthesis via DAP pathway (amino-acid biosynthesis) in Chlorobium limicola.
